A KEGG organism pathway
Organism: Pyrobaculum islandicum (Prokaryotes > Archaea > Thermoproteota > Pyrobaculum)
The steps and any description are KEGG's general ones. This genome's genes are matched to them by orthology.
Only part of this genome's gene assignments is listed here.

Reactions:
sn-Glycero-3-phosphocholine => sn-Glycerol 3-phosphate + Choline. sn-Glycero-3-phosphocholine + H2O <=> Choline + sn-Glycerol 3-phosphate (R01030, EC 3.1.4.46). Catalysed by glycerophosphoryl diester phosphodiesterase: Pisl_1260.
Glycerone phosphate => sn-Glycerol 1-phosphate. sn-Glycerol 1-phosphate + NAD+ <=> Glycerone phosphate + NADH + H+ (R05679, EC 1.1.1.261). Catalysed by glycerol-1-phosphate dehydrogenase [NAD(P)+]: Pisl_1689.
sn-Glycerol 1-phosphate => 3-(O-Geranylgeranyl)-sn-glycerol 1-phosphate. Geranylgeranyl diphosphate + sn-Glycerol 1-phosphate <=> Diphosphate + 3-(O-Geranylgeranyl)-sn-glycerol 1-phosphate (R04158, EC 2.5.1.41). Catalysed by phosphoglycerol geranylgeranyltransferase: Pisl_0443.
3-(O-Geranylgeranyl)-sn-glycerol 1-phosphate => 2,3-Bis-(O-geranylgeranyl)-sn-glycerol 1-phosphate. Geranylgeranyl diphosphate + 3-(O-Geranylgeranyl)-sn-glycerol 1-phosphate <=> Diphosphate + 2,3-Bis-(O-geranylgeranyl)-sn-glycerol 1-phosphate (R04520, EC 2.5.1.42). Catalysed by geranylgeranylglycerol-phosphate geranylgeranyltransferase: Pisl_1733.
2,3-Bis-(O-geranylgeranyl)-sn-glycerol 1-phosphate => CDP-2,3-bis-(O-geranylgeranyl)-sn-glycerol. CTP + 2,3-Bis-(O-geranylgeranyl)-sn-glycerol 1-phosphate <=> Diphosphate + CDP-2,3-bis-(O-geranylgeranyl)-sn-glycerol (R08966, EC 2.7.7.67). Catalysed by CDP-2,3-bis-(O-geranylgeranyl)-sn-glycerol synthase: Pisl_0708.
Glycerone phosphate => sn-Glycerol 1-phosphate. sn-Glycerol 1-phosphate + NADP+ <=> Glycerone phosphate + NADPH + H+ (R05680, EC 1.1.1.261). Catalysed by glycerol-1-phosphate dehydrogenase [NAD(P)+]: Pisl_1689.
sn-Glycero-3-phosphoethanolamine => Ethanolamine + sn-Glycerol 3-phosphate. sn-Glycero-3-phosphoethanolamine + H2O <=> Ethanolamine + sn-Glycerol 3-phosphate (R01470, EC 3.1.4.46). Catalysed by glycerophosphoryl diester phosphodiesterase: Pisl_1260.

The pathway described above: Glycerophospholipid metabolism - Pyrobaculum islandicum
KEGG pathway pis00564
Class: Metabolism > Lipid metabolism
